Organism: Rhodopila globiformis. Proteins placed by automatic annotation (unreviewed entries).

Sub-pathway: lipid IV(A) from (3R)-3-hydroxytetradecanoyl-[acyl-carrier-protein] and UDP-N-acetyl-alpha-D-glucosamine
Step 1 of 6: acyl-[acyl-carrier-protein]--UDP-N-acetylglucosamine O-acyltransferase (EC 2.3.1.129). Genes: lpxA (CCS01_27400, A0A2S6MYD4)
  a (3R)-hydroxyacyl-[ACP] + UDP-N-acetyl-alpha-D-glucosamine = a UDP-3-O-[(3R)-3-hydroxyacyl]-N-acetyl-alpha-D-glucosamine + holo-[ACP] [RHEA:67812]
Step 2 of 6: UDP-3-O-acyl-N-acetylglucosamine deacetylase (EC 3.5.1.108). Genes: lpxC (CCS01_27305, A0A2S6MYM9)
  a UDP-3-O-[(3R)-3-hydroxyacyl]-N-acetyl-alpha-D-glucosamine + H2O = a UDP-3-O-[(3R)-3-hydroxyacyl]-alpha-D-glucosamine + acetate [RHEA:67816]
Step 6 of 6: tetraacyldisaccharide 4'-kinase (EC 2.7.1.130). Genes: lpxK (CCS01_27140, A0A2S6MYK6)
  a lipid A disaccharide + ATP = a lipid IVA + ADP + H(+) [RHEA:67840]

Pathway: lipid IV(A) biosynthesis (glycolipid biosynthesis) in Rhodopila globiformis.
